mmsyn_V5_bmb_sw_exnh3_12 (SystemsBioinformatics/ecmtool): genome-scale metabolic model of synthetic bacterium JCVI-Syn3A
File mmsyn_sm10.xml in the GitHub repository SystemsBioinformatics/ecmtool.

The model has 281 reactions, 263 metabolites and 147 genes. Metabolites by compartment: cytosol 198, extracellular space 65.
The model file names no subsystems; reactions are grouped by the subsystem or pathway that their identifiers have in BiGG, VMH, KEGG or MetaCyc, so a group may be only a fragment of its pathway.

Subsystems (reactions, genes):
- Exchange and demand reactions: 66, 0
- Reactions with no subsystem: 55, 41
- Transport: 44, 41
- Nucleotide Salvage Pathway: 31, 15
- Transport, extracellular: 21, 6
- tRNA charging: 19, 20
- Glycolysis / Gluconeogenesis: 10, 10
- Alternate Carbon Metabolism: 6, 4
- Pentose phosphate pathway: 5, 3
- Cofactor and Prosthetic Group Biosynthesis: 4, 3
- Pyruvate metabolism: 2, 2
- Oxidative Phosphorylation: 2, 3
- Pyrimidine metabolism: 2, 2
- Folate Metabolism: 2, 2
- Histidine metabolism: 1, 1
- Anaplerotic Reactions: 1, 1
- Purine metabolism: 1, 2
- Purine and Pyrimidine Biosynthesis: 1, 1
- Vitamins and Cofactor Biosynthesis: 1, 2
- Cysteine Metabolism: 1, 1
- Cell Wall/Membrane/Envelope Metabolism: 1, 1
- Galactose metabolism: 1, 1
- Cell Envelope Biosynthesis: 1, 1
- Glutamate metabolism: 1, 3
- tRNA Metabolism: 1, 1
- Glycine, serine, alanine, and threonine metabolism: 1, 1

Biomass reaction BIOMASS: 0.022954 1,2-diacylglycerol + 2.1e-05 Acyl carrier protein + 0.001776 DNA + 0.005039 RNA + 0.008658 L-Alanine + 0.002484 L-Arginine + 0.006266 L-Asparagine + 0.005442 L-Aspartate + 25.0033 ATP + 0.004658 Calcium + 0.039664 cholesterol + 0.055853 Chloride + 0.02097 cardiolipin + 0.000158 CoA + 0.001095 CTP + 0.000621 L-Cysteine + 1e-06 dUTPase + 5.7e-05 DATP + 3.8e-05 DCTP + 2.2e-05 DGTP + 6.8e-05 DTTP + 0.020433 fatty acid + 0.00021 FAD + 0.017299 Gal-DAG + 0.003283 L-Glutamine + 0.005754 L-Glutamate + 0.009022 Glycine + 0.00219 GTP + 25 H2O + 0.001213 L-Histidine + 0.008749 L-Isoleucine + 0.84016 Potassium + 0.008533 L-Leucine + 0.004288 lipogalactan + 0.009073 L-Lysine + 0.001765 L-Methionine + 0.00021 5,10-methenyltetrahydrofolate tri-L-glutamate + 0.007763 Magnesium + 0.057153 Sodium + 0.000105 NADP+ + 0.039359 phosphatidylglycerol + 0.002961 L-Phenylalanine + 0.003023 L-Proline + 0.012567 protein + 0.00021 pyridoxal phosphate + 0.006713 L-Serine + 0.006344 spermine + 0.006481 triacylglycerol + 0.00021 thiamin diphosphate + 0.006002 L-Threonine + 0.000415 L-Tryptophan + 0.002284 L-Tyrosine + 0.00219 UTP + 0.007066 L-Valine => 25 ADP + Biomass: total + 25 H+ + 24.9609 Phosphate